Pyridoxine 5'-phosphate biosynthesis in Geotalea daltonii FRC-32

Class: Cofactor biosynthesis. Proteins placed by automatic annotation (unreviewed entries).

Sub-pathway: pyridoxine 5'-phosphate from D-erythrose 4-phosphate
Step 4 of 5: 4-hydroxythreonine-4-phosphate dehydrogenase (EC 1.1.1.262). Genes: pdxA (Geob_0443, B9LZ80)
  4-(phosphooxy)-L-threonine + NAD(+) = 3-amino-2-oxopropyl phosphate + CO2 + NADH [RHEA:32275]
